Lysine degradation - Mycobacterium lepromatosis
KEGG pathway mlm00310
Organism: Mycobacterium lepromatosis (Prokaryotes > Bacteria > Actinomycetota > Mycobacterium)
Genes are placed on KEGG's reference pathway by orthology. The organism may not use every step.
Class: Metabolism > Amino acid metabolism

Reactions
5-Aminopentanoate <=> 5-Oxopentanoate. 5-Aminopentanoate + 2-Oxoglutarate <=> 5-Oxopentanoate + L-Glutamate (R02274, EC 2.6.1.48). Catalysed by 4-aminobutyrate aminotransferase / (S)-3-amino-2-methylpropionate transaminase / 5-aminovalerate transaminase: gabT (MLPF_0690).
5-Oxopentanoate <=> Glutarate. 5-Oxopentanoate + NAD+ + H2O <=> Glutarate + NADH + H+ (R02401, EC 1.2.1.20). Catalysed by succinate-semialdehyde dehydrogenase / glutarate-semialdehyde dehydrogenase: gabD (MLPF_2839).
Crotonoyl-CoA => (S)-3-Hydroxybutanoyl-CoA. (S)-3-Hydroxybutanoyl-CoA <=> Crotonoyl-CoA + H2O (R03026, EC 4.2.1.17). Catalysed by enoyl-CoA hydratase: echA (MLPF_0465), echA (MLPF_0639), echA (MLPF_1682), echA (MLPF_1021); 3-hydroxyacyl-CoA dehydrogenase / enoyl-CoA hydratase / 3-hydroxybutyryl-CoA epimerase: fadB (MLPF_3024).
(S)-3-Hydroxybutanoyl-CoA <=> Acetoacetyl-CoA. (S)-3-Hydroxybutanoyl-CoA + NAD+ <=> Acetoacetyl-CoA + NADH + H+ (R01975, EC 1.1.1.35). Catalysed by 3-hydroxyacyl-CoA dehydrogenase / enoyl-CoA hydratase / 3-hydroxybutyryl-CoA epimerase: fadB.
Acetoacetyl-CoA => Acetyl-CoA. 2 Acetyl-CoA <=> CoA + Acetoacetyl-CoA (R00238, EC 2.3.1.9). Catalysed by acetyl-CoA C-acetyltransferase: fadA4 (MLPF_1583), fadA (MLPF_3023).
Enzyme N6-(dihydrolipoyl)lysine => Enzyme N6-(lipoyl)lysine. Enzyme N6-(dihydrolipoyl)lysine + NAD+ <=> Enzyme N6-(lipoyl)lysine + NADH + H+ (R07618, EC 1.8.1.4). Catalysed by dihydrolipoyl dehydrogenase: lpd (MLPF_0365).
4-Trimethylammoniobutanal => 4-Trimethylammoniobutanoate. 4-Trimethylammoniobutanal + NAD+ + H2O <=> 4-Trimethylammoniobutanoate + NADH + H+ (R03283, EC 1.2.1.3). Catalysed by aldehyde dehydrogenase (NAD+): MLPF_2933.
